A KEGG organism pathway
Organism: Flavobacterium sediminilitoris (Prokaryotes > Bacteria > Bacteroidota > Flavobacterium)
Projected from a reference pathway through KEGG orthologs, so not all of it need apply to this organism.

Genes:
- rpoB (LXD69_09290): DNA-directed RNA polymerase subunit beta [K03043; EC 2.7.7.6]
- rpoC (LXD69_09295): DNA-directed RNA polymerase subunit beta' [K03046; EC 2.7.7.6]
- LXD69_00855: DNA-directed RNA polymerase subunit alpha [K03040; EC 2.7.7.6]

This pathway is RNA polymerase - Flavobacterium sediminilitoris.
KEGG pathway fsd03020
Class: Genetic Information Processing > Transcription
